Purine nucleoside salvage in Flavobacterium magnum

Class: Purine metabolism. Proteins placed by automatic annotation (unreviewed entries).

Other members. Genes: HYN48_07095 (A0A2S0RGM3)
